Glycolysis / Gluconeogenesis in Drosophila melanogaster
Subsystem of Fruitfly-GEM, a genome-scale metabolic model of Drosophila melanogaster, version 2.1.0. It holds 42 reactions and 37 genes.

1. ethanol:NAD+ oxidoreductase, EC 1.1.1.1, 1.1.1.71
   ethanol + NAD+ => acetaldehyde + H+ + NADH  (cytosol)
   Genes: Fdh
   Evidence: PMID 10868354, 12491384, 12818203, 14674758, 15289102, 15299346, 15327949, 15682493, 15713978

2. Acetaldehyde:NADP+ oxidoreductase, EC 1.2.1.5
   acetaldehyde + H2O + NADP+ => acetate + 2 H+ + NADPH  (cytosol)
   Genes: Aldh-III
   Evidence: PMID 16411662, 2060039, 7779080, 8155713, 8605195, 9228057

3. Acetate:CoA ligase (AMP-forming), EC 6.2.1.1
   acetate + ATP + CoA => acetyl-CoA + AMP + PPi  (cytosol)
   Genes: AcCoAS
   Evidence: PMID 10843999, 11150295, 2884217, 4737256, 5995

4. ATP:acetate adenylyltransferase, EC 6.2.1.1
   acetate + ATP + H+ => acetyl adenylate + PPi  (cytosol)
   Genes: AcCoAS
   Evidence: PMID 10843999, 14086739, 238571, 2901103

5. acetyl adenylate:CoA acetyltransferase, EC 6.2.1.1
   acetyl adenylate + CoA => acetyl-CoA + AMP + H+  (cytosol)
   Genes: AcCoAS
   Evidence: PMID 10843999, 14086739, 238571, 2901103

6. Ethanol:NADP+ oxidoreductase, EC 1.1.1.2
   ethanol + NADP+ => acetaldehyde + H+ + NADPH  (cytosol)
   Genes: CG6083

7. (S)-Lactate:NAD+ oxidoreductase, EC 1.1.1.27
   H+ + NADH + pyruvate <=> L-lactate + NAD+  (peroxisome)
   Genes: Ldh
   Evidence: PMID 12042361, 17045662, 7449128, 9927705, 25247702

8. sedoheptulose 1,7-bisphosphate D-glyceraldehyde-3-phosphate-lyase, EC 4.1.2.13
   DHAP + erythrose-4-phosphate => sedoheptulose-1,7-bisphosphate  (cytosol)
   Genes: Ald1
   Evidence: PMID 10214945, 2198022, 4052378, 4084320, 6952783

9. 2-Oxopropanal:NADP+ oxidoreductase, EC 1.2.1.49
   H2O + methylglyoxal + NADP+ => 2 H+ + NADPH + pyruvate  (cytosol)
   Evidence: PMID 20958, 4383524, 4391087, 6014, 7107625, 7107626, 7144586, 7763257, 7993370

10. (S)-Lactate:NAD+ oxidoreductase, EC 1.1.1.27
   H+ + NADH + pyruvate <=> L-lactate + NAD+  (cytosol)
   Genes: Ldh
   Evidence: PMID 12042361, 17045662, 7449128, 9927705

11. 2-phospho-D-glycerate hydro-lyase (phosphoenolpyruvate-forming), EC 4.2.1.11
   2-phospho-D-glycerate <=> H2O + PEP  (cytosol)
   Genes: Eno
   Evidence: PMID 3536714, 7357031

12. ATP:pyruvate 2-O-phosphotransferase, EC 2.7.1.40
   ADP + H+ + PEP => ATP + pyruvate  (cytosol)
   Genes: PyK
   Evidence: PMID 1009117, 7154942

13. D-phosphoglycerate 2,3-phosphomutase, EC 5.4.2.11
   2-phospho-D-glycerate <=> 3-phospho-D-glycerate  (cytosol)
   Genes: Pglym78 or Pglym87
   Evidence: PMID 2840859, 6322090, 9688259

14. ATP:3-phospho-D-glycerate 1-phosphotransferase, EC 2.7.2.3
   1,3-bisphospho-D-glycerate + ADP <=> 3-phospho-D-glycerate + ATP  (cytosol)
   Genes: CG8483 or Pgk
   Evidence: PMID 367367, 4203909

15. 3-Phospho-D-glyceroyl phosphate phosphohydrolase, EC 3.6.1.7
   1,3-bisphospho-D-glycerate + H2O => 3-phospho-D-glycerate + H+ + Pi  (cytosol)
   Genes: CG34161 or CG18371

16. 3-phospho-D-glycerate 1,2-phosphomutase, EC 5.4.2.11, 5.4.2.4
   1,3-bisphospho-D-glycerate => 2,3-bisphospho-D-glycerate + H+  (cytosol)
   Genes: Pglym78 or Pglym87

17. 2,3-bisphospho-D-glycerate 2-phosphohydrolase, EC 3.6.1.7
   2,3-bisphospho-D-glycerate + H2O => 3-phospho-D-glycerate + Pi  (cytosol)
   Genes: CG34161 or CG18371

18. D-glyceraldehyde-3-phosphate:NAD+ oxidoreductase (phosphorylating), EC 1.2.1.12
   1,3-bisphospho-D-glycerate + H+ + NADH <=> D-glyceraldehyde 3-phosphate + NAD+ + Pi  (cytosol)
   Genes: Gapdh1 or Gapdh2
   Evidence: PMID 12027953, 14993695, 3370218, 7144574

19. fructose-bisphosphate aldolase (DHAP), EC 4.1.2.13
   DHAP + D-glyceraldehyde 3-phosphate <=> fructose-1,6-bisphosphate  (cytosol)
   Genes: Ald1
   Evidence: PMID 10641038, 10797566, 12417303, 12676688, 1392515, 2752067

20. D-Fructose-1,6-bisphosphate 1-phosphohydrolase, EC 3.1.3.11
   fructose-1,6-bisphosphate + H2O => fructose-6-phosphate + Pi  (cytosol)
   Genes: fbp
   Evidence: PMID 15295071, 214743, 3032541

21. UTP:D-fructose-6-phosphate 1-phosphotransferase, EC 2.7.1.11
   fructose-6-phosphate + UTP => fructose-1,6-bisphosphate + H+ + UDP  (cytosol)
   Genes: Pfk
   Evidence: PMID 11945275, 4276999

22. ATP:D-fructose-6-phosphate 1-phosphotransferase, EC 2.7.1.11
   ATP + fructose-6-phosphate => ADP + fructose-1,6-bisphosphate + H+  (cytosol)
   Genes: Pfk
   Evidence: PMID 12049998, 5667967

23. D-glucose-6-phosphate aldose-ketose-isomerase, EC 5.3.1.9
   fructose-6-phosphate <=> glucose-6-phosphate  (cytosol)
   Genes: Pgi
   Evidence: PMID 2272676, 2843500

24. alpha-D-glucose 1,6-phosphomutase, EC 5.4.2.2, 5.4.2.5, 5.4.2.6
   glucose-1-phosphate <=> glucose-6-phosphate  (cytosol)
   Genes: Pgm1 or Pgm2a
   Evidence: PMID 600270

25. D-glyceraldehyde-3-phosphate aldose-ketose-isomerase, EC 5.3.1.1
   DHAP <=> D-glyceraldehyde 3-phosphate  (cytosol)
   Genes: Tpi
   Evidence: PMID 1168838, 15262334, 15522269, 1959537, 2339591

26. Acetaldehyde:NAD+ oxidoreductase, EC 1.2.1.3
   acetaldehyde + H2O + NAD+ => acetate + 2 H+ + NADH  (mitochondria)
   Genes: Aldh-III or Aldh or Aldh7A1

27. Acetate:CoA ligase (AMP-forming), EC 6.2.1.1
   acetate + ATP + CoA => acetyl-CoA + AMP + PPi  (mitochondria)
   Genes: CG6432
   Evidence: PMID 10843999, 11150295, 2884217, 4737256, 5995

28. catalase (ethanol), EC 1.11.1.6
   ethanol + H2O2 => acetaldehyde + 2 H2O  (peroxisome)
   Genes: Cat

29. MAR20035, EC 5.1.3.3
   alpha-D-glucose => beta-D-glucose  (nucleus)
   Genes: CG10467 or CG32445 or CG4988

30. MAR20036, EC 5.1.3.3
   alpha-D-glucose => beta-D-glucose  (cytosol)
   Genes: CG10467 or CG32445 or CG4988

31. D-glucose 1-epimerase, EC 5.1.3.3
   beta-D-glucose <=> glucose  (cytosol)
   Genes: CG10467 or CG32445 or CG4988

32. ATP:D-glucose 6-phosphotransferase, EC 2.7.1.1, 2.7.1.2, 2.7.1.147
   ATP + glucose => ADP + glucose-6-phosphate + H+  (cytosol)
   Genes: Hex-A or Hex-C or Hex-t2
   Evidence: PMID 16906315, 7061426, 7150652, 8717435

33. ADP:D-glucose 6-phosphotransferase, EC 2.7.1.147
   ADP + glucose => AMP + glucose-6-phosphate + H+  (cytosol)
   Genes: CG6650

34. MAR20037, EC 1.2.1.3, 1.2.1.5
   H2O + NADP+ + octanal => 2 H+ + NADPH + octanoic acid  (cytosol)
   Genes: Aldh-III

35. MAR20040, EC 1.2.1.3, 1.2.1.5
   H2O + NADP+ + hexanal => 2 H+ + hexanoic acid + NADPH  (cytosol)
   Genes: Aldh-III

36. MAR20041, EC 1.2.1.-
   4-hydroxy-2-nonenal + H2O + NADP+ => 2 H+ + NADPH + (E)-4-hydroxynon-2-enoate  (cytosol)
   Genes: Aldh-III

37. MAR20042, EC 1.2.1.5
   H2O + NADP+ + (2E)-octenal => 2 H+ + NADPH + (2E)-octenoate  (cytosol)
   Genes: Aldh-III

38. MAR20043, EC 1.2.1.-
   H2O + NAD+ + (2E)-octenal => 2 H+ + NADH + (2E)-octenoate  (cytosol)
   Genes: Aldh-III

39. MAR20069
   2-(alpha-hydroxyethyl)thiamine-diphosphate + lipoamide => S-acetyldihydrolipoamide + thiamin-PP  (mitochondria)
   Genes: Pdha and Pdhb and muc

40. acetyl-CoA:enzyme N6-(dihydrolipoyl)lysine S-acetyltransferase, EC 2.3.1.12
   CoA + S-acetyldihydrolipoamide => acetyl-CoA + dihydrolipoamide  (mitochondria)
   Genes: muc
   Evidence: PMID 12108679, 14741190

41. D-Glucose-6-phosphate phosphohydrolase, EC 3.1.3.9
   glucose-6-phosphate + H2O => glucose + Pi  (endoplasmic reticulum)
   Genes: G6P
   Evidence: PMID 12101013, 12485600, 1662952, 6291517, 6321405, 6935637

42. glucose-6-phosphatase (carbamoyl-phosphate), EC 3.1.3.9
   carbamoyl-phosphate + glucose => CO2 + glucose-6-phosphate + NH3  (endoplasmic reticulum)
   Genes: G6P